# Purine metabolism - Solea senegalensis (Senegalese sole)
KEGG pathway ssen00230
Organism: Solea senegalensis (Senegalese sole) (Eukaryotes > Animals > Fishes > other Teleostei)
Projected from a reference pathway through KEGG orthologs, so not all of it need apply to this organism.
Class: Metabolism > Nucleotide metabolism

De novo purine biosynthesis, PRPP + glutamine => IMP (module M00048, complete in this genome)
(1) 5-Phospho-alpha-D-ribose 1-diphosphate + L-Glutamine => 5-Phosphoribosylamine. 5-Phosphoribosylamine + Diphosphate + L-Glutamate <=> L-Glutamine + 5-Phospho-alpha-D-ribose 1-diphosphate + H2O (R01072, EC 2.4.2.14). Catalysed by amidophosphoribosyltransferase: ppat (122762458).
(2) 5-Phosphoribosylamine => 5'-Phosphoribosylglycinamide. ATP + 5-Phosphoribosylamine + Glycine <=> ADP + Orthophosphate + 5'-Phosphoribosylglycinamide (R04144, EC 6.3.4.13). Catalysed by phosphoribosylamine--glycine ligase / phosphoribosylglycinamide formyltransferase / phosphoribosylformylglycinamidine cyclo-ligase: gart (122760284).
(3) 5'-Phosphoribosylglycinamide => 5'-Phosphoribosyl-N-formylglycinamide. 10-Formyltetrahydrofolate + 5'-Phosphoribosylglycinamide <=> Tetrahydrofolate + 5'-Phosphoribosyl-N-formylglycinamide (R04325, EC 2.1.2.2). Catalysed by phosphoribosylamine--glycine ligase / phosphoribosylglycinamide formyltransferase / phosphoribosylformylglycinamidine cyclo-ligase: gart.
(4) 5'-Phosphoribosyl-N-formylglycinamide => 2-(Formamido)-N1-(5'-phosphoribosyl)acetamidine. ATP + 5'-Phosphoribosyl-N-formylglycinamide + L-Glutamine + H2O <=> ADP + Orthophosphate + 2-(Formamido)-N1-(5'-phosphoribosyl)acetamidine + L-Glutamate (R04463, EC 6.3.5.3). Catalysed by phosphoribosylformylglycinamidine synthase: pfas (122781142), 122776818.
(5) 2-(Formamido)-N1-(5'-phosphoribosyl)acetamidine => Aminoimidazole ribotide. ATP + 2-(Formamido)-N1-(5'-phosphoribosyl)acetamidine <=> ADP + Orthophosphate + Aminoimidazole ribotide (R04208, EC 6.3.3.1). Catalysed by phosphoribosylamine--glycine ligase / phosphoribosylglycinamide formyltransferase / phosphoribosylformylglycinamidine cyclo-ligase: gart.
(6) Aminoimidazole ribotide => 5-Carboxyamino-1-(5-phospho-D-ribosyl)imidazole. Reaction R07404. No gene is listed for this step.
(7) 5-Carboxyamino-1-(5-phospho-D-ribosyl)imidazole <=> 1-(5-Phospho-D-ribosyl)-5-amino-4-imidazolecarboxylate. Reaction R07405. No gene is listed for this step.
Alternative to steps 6-7: Aminoimidazole ribotide <=> 1-(5-Phospho-D-ribosyl)-5-amino-4-imidazolecarboxylate. 1-(5-Phospho-D-ribosyl)-5-amino-4-imidazolecarboxylate <=> Aminoimidazole ribotide + CO2 (R04209, EC 4.1.1.21). Catalysed by phosphoribosylaminoimidazole carboxylase / phosphoribosylaminoimidazole-succinocarboxamide synthase: paics (122762456).
(8) 1-(5-Phospho-D-ribosyl)-5-amino-4-imidazolecarboxylate <=> 1-(5'-Phosphoribosyl)-5-amino-4-(N-succinocarboxamide)-imidazole. ATP + 1-(5-Phospho-D-ribosyl)-5-amino-4-imidazolecarboxylate + L-Aspartate <=> ADP + Orthophosphate + 1-(5'-Phosphoribosyl)-5-amino-4-(N-succinocarboxamide)-imidazole (R04591, EC 6.3.2.6). Catalysed by phosphoribosylaminoimidazole carboxylase / phosphoribosylaminoimidazole-succinocarboxamide synthase: paics.
(9) 1-(5'-Phosphoribosyl)-5-amino-4-(N-succinocarboxamide)-imidazole <=> 1-(5'-Phosphoribosyl)-5-amino-4-imidazolecarboxamide. 1-(5'-Phosphoribosyl)-5-amino-4-(N-succinocarboxamide)-imidazole <=> Fumarate + 1-(5'-Phosphoribosyl)-5-amino-4-imidazolecarboxamide (R04559, EC 4.3.2.2). Catalysed by adenylosuccinate lyase: adsl (122785468).
(10) 1-(5'-Phosphoribosyl)-5-amino-4-imidazolecarboxamide => 1-(5'-Phosphoribosyl)-5-formamido-4-imidazolecarboxamide. 10-Formyltetrahydrofolate + 1-(5'-Phosphoribosyl)-5-amino-4-imidazolecarboxamide <=> Tetrahydrofolate + 1-(5'-Phosphoribosyl)-5-formamido-4-imidazolecarboxamide (R04560, EC 2.1.2.3). Catalysed by phosphoribosylaminoimidazolecarboxamide formyltransferase / IMP cyclohydrolase: atic (122771885).
(11) 1-(5'-Phosphoribosyl)-5-formamido-4-imidazolecarboxamide <=> IMP. IMP + H2O <=> 1-(5'-Phosphoribosyl)-5-formamido-4-imidazolecarboxamide (R01127, EC 3.5.4.10). Catalysed by phosphoribosylaminoimidazolecarboxamide formyltransferase / IMP cyclohydrolase: atic.

Adenine ribonucleotide degradation, AMP => Urate (module M00958, complete in this genome)
(1) AMP => IMP. AMP + H2O <=> IMP + Ammonia (R00181, EC 3.5.4.6). Catalysed by AMP deaminase: 122776158, ampd2b (122777009), ampd1 (122777761), ampd3a (122772855), 122767861.
(2) IMP => Inosine. IMP + H2O <=> Inosine + Orthophosphate (R01126, EC 3.1.3.5). Catalysed by 5'-nucleotidase: nt5c1aa (122786764), nt5c2a (122781709), 122782524, nt5c2b (122771544), 122783728, nt5c2l1 (122758354), 122759602; 5'-nucleotidase: nt5e (122784349).
(3) From the substrate of step 1: AMP => Adenosine. AMP + H2O <=> Adenosine + Orthophosphate (R00183, EC 3.1.3.5). Catalysed by 5'-nucleotidase: nt5c1aa, nt5c2a, 122782524, nt5c2b, 122783728, nt5c2l1, 122759602; 5'-nucleotidase: nt5e.
(4) Adenosine => Inosine. Adenosine + H2O <=> Inosine + Ammonia (R01560, EC 3.5.4.4). Catalysed by adenosine deaminase: ada (122777339); purine-nucleoside/S-methyl-5'-thioadenosine phosphorylase / adenosine deaminase: lacc1 (122764842); adenosine deaminase CECR1: ada2a (122776231), ada2b (122765717).
(5) Inosine <=> Hypoxanthine. Inosine + Orthophosphate <=> Hypoxanthine + alpha-D-Ribose 1-phosphate (R01863, EC 2.4.2.1). Catalysed by purine-nucleoside phosphorylase: pnp6 (122775688), pnp5b (122770437), pnp5a (122766481), pnp4a (122767771); purine-nucleoside/S-methyl-5'-thioadenosine phosphorylase / adenosine deaminase: lacc1.
(6) Hypoxanthine => Xanthine. Hypoxanthine + NAD+ + H2O <=> Xanthine + NADH + H+ (R01768, EC 1.17.1.4). Catalysed by xanthine dehydrogenase/oxidase: xdh (122765558). Alternatively: Hypoxanthine + Oxygen + H2O <=> Xanthine + Hydrogen peroxide (R01769, EC 1.17.3.2). Catalysed by xanthine dehydrogenase/oxidase: xdh.
(7) Xanthine => Urate. Xanthine + NAD+ + H2O <=> Urate + NADH + H+ (R02103, EC 1.17.1.4). Catalysed by xanthine dehydrogenase/oxidase: xdh. Alternatively: Xanthine + H2O + Oxygen <=> Urate + Hydrogen peroxide (R02107, EC 1.17.3.2). Catalysed by xanthine dehydrogenase/oxidase: xdh.

Purine degradation, xanthine => urea (module M00546, complete in this genome)
(1) Xanthine => Urate. Reaction R02103 (xdh), as in step 7 of module M00958. Alternatively: Reaction R02107 (xdh), as in step 7 of module M00958.
(2) Urate => 5-Hydroxyisourate. Urate + Oxygen + H2O <=> 5-Hydroxyisourate + Hydrogen peroxide (R02106, EC 1.7.3.3). Catalysed by urate oxidase: uox (122780818).
(3) 5-Hydroxyisourate => 5-Hydroxy-2-oxo-4-ureido-2,5-dihydro-1H-imidazole-5-carboxylate. 5-Hydroxyisourate + H2O <=> 5-Hydroxy-2-oxo-4-ureido-2,5-dihydro-1H-imidazole-5-carboxylate (R06601, EC 3.5.2.17). Catalysed by 5-hydroxyisourate hydrolase: 122776433, 122772059.
(4) 5-Hydroxy-2-oxo-4-ureido-2,5-dihydro-1H-imidazole-5-carboxylate => (S)-Allantoin. 5-Hydroxy-2-oxo-4-ureido-2,5-dihydro-1H-imidazole-5-carboxylate <=> (S)-Allantoin + CO2 (R06604, EC 4.1.1.97). Catalysed by 2-oxo-4-hydroxy-4-carboxy-5-ureidoimidazoline decarboxylase: urad (122777023).
(5) (S)-Allantoin <=> Allantoate. (S)-Allantoin + H2O <=> Allantoate (R02425, EC 3.5.2.5). Catalysed by allantoinase: 122760260, 122760685, 122760966.
(6) Allantoate <=> Urea. Allantoate + H2O <=> (S)-Ureidoglycolate + Urea (R02422, EC 3.5.3.4). Catalysed by allantoicase: 122764912, 122784295.

Adenine ribonucleotide biosynthesis, IMP => ADP,ATP (module M00049, complete in this genome)
(1) IMP => N6-(1,2-Dicarboxyethyl)-AMP. GTP + IMP + L-Aspartate <=> GDP + Orthophosphate + N6-(1,2-Dicarboxyethyl)-AMP (R01135, EC 6.3.4.4). Catalysed by adenylosuccinate synthase: adss1 (122762193), adss2 (122782018), adss2l (122780148).
(2) N6-(1,2-Dicarboxyethyl)-AMP => AMP. N6-(1,2-Dicarboxyethyl)-AMP <=> Fumarate + AMP (R01083, EC 4.3.2.2). Catalysed by adenylosuccinate lyase: adsl.
(3) AMP <=> ADP. ATP + AMP <=> 2 ADP (R00127, EC 2.7.4.3). Catalysed by adenylate kinase: 122769069, ak4 (122781174), ak7b (122782499), ak5 (122765062), 122783558, 122784045, ak1 (122758127), 122767966, ak2 (122786241); adenylate kinase: 122761458, 122770046; adenylate/nucleoside-diphosphate kinase: ak9 (122783881). Alternatively: Nucleoside triphosphate + AMP <=> NDP + ADP (R00333, EC 2.7.4.10). Catalysed by nucleoside-triphosphate--adenylate kinase: ak3 (122758196).
(4) ADP <=> ATP. ATP + NDP <=> ADP + Nucleoside triphosphate (R00331, EC 2.7.4.6). Catalysed by nucleoside-diphosphate kinase: nme7 (122781318), 122763217, nme6 (122783730), nme4 (122785358), nme3 (122785360), 122759665; adenylate/nucleoside-diphosphate kinase: ak9.

Guanine ribonucleotide biosynthesis, IMP => GDP,GTP (module M00050, complete in this genome)
(1) IMP => Xanthosine 5'-phosphate. IMP + NAD+ + H2O <=> Xanthosine 5'-phosphate + NADH + H+ (R01130, EC 1.1.1.205). Catalysed by IMP dehydrogenase: impdh1a (122775635), impdh2 (122777885), impdh1b (122766729).
(2) Xanthosine 5'-phosphate => GMP. ATP + Xanthosine 5'-phosphate + Ammonia <=> AMP + Diphosphate + GMP (R01230, EC 6.3.5.2). Catalysed by GMP synthase (glutamine-hydrolysing): gmps (122773486). Alternatively: ATP + Xanthosine 5'-phosphate + L-Glutamine + H2O <=> AMP + Diphosphate + GMP + L-Glutamate (R01231, EC 6.3.5.2). Catalysed by GMP synthase (glutamine-hydrolysing): gmps.
(3) GMP <=> GDP. ATP + GMP <=> ADP + GDP (R00332, EC 2.7.4.8). Catalysed by guanylate kinase: 122775928, guk1b (122782701).
(4) GDP <=> GTP. ATP + GDP <=> ADP + GTP (R00330, EC 2.7.4.6). Catalysed by nucleoside-diphosphate kinase: nme7, 122763217, nme6, nme4, nme3, 122759665; adenylate/nucleoside-diphosphate kinase: ak9.

Guanine ribonucleotide degradation, GMP => Urate (module M00959, complete in this genome)
(1) GMP => Guanosine. GMP + H2O <=> Guanosine + Orthophosphate (R01227, EC 3.1.3.5). Catalysed by 5'-nucleotidase: nt5c1aa, nt5c2a, 122782524, nt5c2b, 122783728, nt5c2l1, 122759602; 5'-nucleotidase: nt5e.
(2) Guanosine <=> Guanine. Guanosine + Orthophosphate <=> Guanine + alpha-D-Ribose 1-phosphate (R02147, EC 2.4.2.1). Catalysed by purine-nucleoside phosphorylase: pnp6, pnp5b, pnp5a, pnp4a; purine-nucleoside/S-methyl-5'-thioadenosine phosphorylase / adenosine deaminase: lacc1.
(3) Guanine => Xanthine. Guanine + H2O <=> Xanthine + Ammonia (R01676, EC 3.5.4.3). Catalysed by guanine deaminase: gda (122769782).
(4) Xanthine => Urate. Reaction R02103 (xdh), as in step 7 of module M00958. Alternatively: Reaction R02107 (xdh), as in step 7 of module M00958.

Deoxyribonucleotide biosynthesis, ADP/GDP/CDP/UDP => dATP/dGTP/dCTP/dUTP (module M00053, complete in this genome)
(1) ADP => dADP. dADP + Thioredoxin disulfide + H2O <=> Thioredoxin + ADP (R02017, EC 1.17.4.1). Catalysed by ribonucleoside-diphosphate reductase subunit M1: 122773952, 122780007; ribonucleoside-diphosphate reductase subunit M2: rrm2b (122786447), 122762551, 122784352, 122784353.
(2) dADP <=> dATP. ATP + dADP <=> ADP + dATP (R01137, EC 2.7.4.6). Catalysed by nucleoside-diphosphate kinase: nme7, 122763217, nme6, nme4, nme3, 122759665; adenylate/nucleoside-diphosphate kinase: ak9.
(3) New starting compound: GDP => dGDP. dGDP + Thioredoxin disulfide + H2O <=> GDP + Thioredoxin (R02019, EC 1.17.4.1). Catalysed by ribonucleoside-diphosphate reductase subunit M1: 122773952, 122780007; ribonucleoside-diphosphate reductase subunit M2: rrm2b, 122762551, 122784352, 122784353.
(4) dGDP <=> dGTP. ATP + dGDP <=> ADP + dGTP (R01857, EC 2.7.4.6). Catalysed by nucleoside-diphosphate kinase: nme7, 122763217, nme6, nme4, nme3, 122759665; adenylate/nucleoside-diphosphate kinase: ak9.
(5) New starting compound: CDP => dCDP. dCDP + Thioredoxin disulfide + H2O <=> Thioredoxin + CDP (R02024, EC 1.17.4.1). Catalysed by ribonucleoside-diphosphate reductase subunit M1: 122773952, 122780007; ribonucleoside-diphosphate reductase subunit M2: rrm2b, 122762551, 122784352, 122784353.
(6) dCDP => dCTP. ATP + dCDP <=> ADP + dCTP (R02326, EC 2.7.4.6). Catalysed by nucleoside-diphosphate kinase: nme7, 122763217, nme6, nme4, nme3, 122759665; adenylate/nucleoside-diphosphate kinase: ak9.
(7) New starting compound: UDP => dUDP. dUDP + Thioredoxin disulfide + H2O <=> Thioredoxin + UDP (R02018, EC 1.17.4.1). Catalysed by ribonucleoside-diphosphate reductase subunit M1: 122773952, 122780007; ribonucleoside-diphosphate reductase subunit M2: rrm2b, 122762551, 122784352, 122784353.
(8) dUDP => dUTP. ATP + dUDP <=> ADP + dUTP (R02331, EC 2.7.4.6). Catalysed by nucleoside-diphosphate kinase: nme7, 122763217, nme6, nme4, nme3, 122759665; adenylate/nucleoside-diphosphate kinase: ak9.

Further reactions
D-Ribose 5-phosphate => 5-Phospho-alpha-D-ribose 1-diphosphate. ATP + D-Ribose 5-phosphate <=> AMP + 5-Phospho-alpha-D-ribose 1-diphosphate (R01049, EC 2.7.6.1). Catalysed by ribose-phosphate pyrophosphokinase: 122765259, prps1b (122778734).
1-(5'-Phosphoribosyl)-5-amino-4-imidazolecarboxamide <=> 5-Amino-4-imidazolecarboxyamide. 1-(5'-Phosphoribosyl)-5-amino-4-imidazolecarboxamide + Diphosphate <=> 5-Amino-4-imidazolecarboxyamide + 5-Phospho-alpha-D-ribose 1-diphosphate (R04378, EC 2.4.2.7). Catalysed by adenine phosphoribosyltransferase: aprt (122782311).
Hypoxanthine => IMP. IMP + Diphosphate <=> Hypoxanthine + 5-Phospho-alpha-D-ribose 1-diphosphate (R01132, EC 2.4.2.8). Catalysed by hypoxanthine phosphoribosyltransferase: hprt1l (122775844), hprt1 (122778414), 122778642.
Adenine <=> Deoxyadenosine. Deoxyadenosine + Orthophosphate <=> Adenine + 2-Deoxy-D-ribose 1-phosphate (R02557, EC 2.4.2.1). Catalysed by purine-nucleoside phosphorylase: pnp6, pnp5b, pnp5a, pnp4a.
Deoxyadenosine => dAMP. ATP + Deoxyadenosine <=> ADP + dAMP (R02089, EC 2.7.1.76). Catalysed by deoxycitidine/deoxyadenosine/deoxyguanosine kinase: dck (122787019), zgc:110540 (122780190).
dAMP <=> dADP. ATP + dAMP <=> ADP + dADP (R01547, EC 2.7.4.3). Catalysed by adenylate kinase: 122769069, ak4, ak7b, ak5, 122783558, 122784045, ak1, 122767966, ak2; adenylate kinase: 122761458, 122770046; adenylate/nucleoside-diphosphate kinase: ak9.
dAMP <=> Deoxyadenosine. dAMP + H2O <=> Deoxyadenosine + Orthophosphate (R02088, EC 3.1.3.5, 3.1.3.89). Catalysed by 5'-nucleotidase: nt5c1aa, nt5c2a, 122782524, nt5c2b, 122783728, nt5c2l1, 122759602; 5'-deoxynucleotidase: hddc2 (122783711); 5'-nucleotidase: nt5e.
Deoxyadenosine => Deoxyinosine. Deoxyadenosine + H2O <=> Deoxyinosine + Ammonia (R02556, EC 3.5.4.4). Catalysed by adenosine deaminase: ada; adenosine deaminase CECR1: ada2a, ada2b.
Deoxyinosine <=> Hypoxanthine. Deoxyinosine + Orthophosphate <=> Hypoxanthine + 2-Deoxy-D-ribose 1-phosphate (R02748, EC 2.4.2.1). Catalysed by purine-nucleoside phosphorylase: pnp6, pnp5b, pnp5a, pnp4a.
Adenine => 8-Hydroxyadenine. Adenine + NAD+ + H2O <=> 8-Hydroxyadenine + NADH + H+ (R12987, EC 1.17.1.4). Catalysed by xanthine dehydrogenase/oxidase: xdh.
8-Hydroxyadenine => 2,8-Dihydroxyadenine. 8-Hydroxyadenine + NAD+ + H2O <=> 2,8-Dihydroxyadenine + NADH + H+ (R12988, EC 1.17.1.4). Catalysed by xanthine dehydrogenase/oxidase: xdh.
8-Hydroxyadenine => 2,8-Dihydroxyadenine. 8-Hydroxyadenine + H2O + Oxygen <=> 2,8-Dihydroxyadenine + Hydrogen peroxide (R12990, EC 1.17.3.2). Catalysed by xanthine dehydrogenase/oxidase: xdh.
Adenine => 8-Hydroxyadenine. Adenine + H2O + Oxygen <=> 8-Hydroxyadenine + Hydrogen peroxide (R12989, EC 1.17.3.2). Catalysed by xanthine dehydrogenase/oxidase: xdh.
AMP <=> Adenine. AMP + Diphosphate <=> Adenine + 5-Phospho-alpha-D-ribose 1-diphosphate (R00190, EC 2.4.2.7). Catalysed by adenine phosphoribosyltransferase: aprt.
Adenosine <=> AMP. ATP + Adenosine <=> ADP + AMP (R00185, EC 2.7.1.20). Catalysed by adenosine kinase: adka (122782045), 122759062.
Adenosine <=> Adenine. Adenosine + Orthophosphate <=> Adenine + alpha-D-Ribose 1-phosphate (R01561, EC 2.4.2.1). Catalysed by purine-nucleoside phosphorylase: pnp6, pnp5b, pnp5a, pnp4a; purine-nucleoside/S-methyl-5'-thioadenosine phosphorylase / adenosine deaminase: lacc1.
Xanthine => Xanthosine 5'-phosphate. Xanthosine 5'-phosphate + Diphosphate <=> Xanthine + 5-Phospho-alpha-D-ribose 1-diphosphate (R02142, EC 2.4.2.8). Catalysed by hypoxanthine phosphoribosyltransferase: hprt1l, hprt1, 122778642.
Xanthosine 5'-phosphate => Xanthosine. Xanthosine 5'-phosphate + H2O <=> Xanthosine + Orthophosphate (R02719, EC 3.1.3.5). Catalysed by 5'-nucleotidase: nt5c1aa, nt5c2a, 122782524, nt5c2b, 122783728, nt5c2l1, 122759602; 5'-nucleotidase: nt5e.
Xanthosine <=> Xanthine. Xanthosine + Orthophosphate <=> Xanthine + alpha-D-Ribose 1-phosphate (R02297, EC 2.4.2.1). Catalysed by purine-nucleoside phosphorylase: pnp6, pnp5b, pnp5a, pnp4a.
ADP => AMP. ADP + H2O <=> AMP + Orthophosphate (R00122, EC 3.6.1.5). Catalysed by apyrase: entpd1 (122758898), entpd3 (122774223).
P1,P4-Bis(5'-adenosyl)tetraphosphate => ATP. P1,P4-Bis(5'-adenosyl)tetraphosphate + H2O <=> ATP + AMP (R00184, EC 3.6.1.17). Catalysed by bis(5'-nucleosidyl)-tetraphosphatase: nudt2 (122768031).
ATP => ADP. ATP + H2O <=> ADP + Orthophosphate (R00086, EC 3.6.1.15, 3.6.1.5, 3.6.1.-). Catalysed by adenosinetriphosphatase: entpd2b (122758617); apyrase: entpd1, entpd3; nucleoside-triphosphatase: ntpcr (122781470).
ATP => AMP. ATP + H2O <=> AMP + Diphosphate (R00087, EC 3.6.1.9). Catalysed by ectonucleotide pyrophosphatase/phosphodiesterase family member 1/3: 122764771, enpp1 (122784581).
ATP => 3',5'-Cyclic AMP. ATP <=> 3',5'-Cyclic AMP + Diphosphate (R00089, EC 4.6.1.1). Catalysed by adenylate cyclase 1: adcy1a (122780642), 122771664; adenylate cyclase 2: adcy2b (122786587), adcy2a (122774912); adenylate cyclase 3: adcy3a (122774154); adenylate cyclase 5: adcy5 (122765338); adenylate cyclase 6: 122777042, 122777458; adenylate cyclase 7: adcy7 (122772187); adenylate cyclase 8: adcy8 (122762475), si:dkey-206f10.1 (122783786); adenylate cyclase 9: adcy9a (122771216), 122784928.
3',5'-Cyclic AMP => AMP. 3',5'-Cyclic AMP + H2O <=> AMP (R00191, EC 3.1.4.17, 3.1.4.53). Catalysed by cAMP-specific phosphodiesterase 4: 122774578, pde4ba (122780530), 122780729, pde4d (122769280), 122770943, pde4ca (122771984), pde4a (122785009); cGMP-inhibited 3',5'-cyclic phosphodiesterase B: pde3b (122772266); dual 3',5'-cyclic-AMP and -GMP phosphodiesterase 11: 122760812, pde11al (122775242); calcium/calmodulin-dependent 3',5'-cyclic nucleotide phosphodiesterase: 122768743, 122760832, pde1ca (122769367), pde1cb (122765028); cGMP-dependent 3',5'-cyclic phosphodiesterase: pde2a (122773237); high affinity cAMP-specific 3',5'-cyclic phosphodiesterase 7: pde7a (122775489), 122784442; high affinity cAMP-specific and IBMX-insensitive 3',5'-cyclic phosphodiesterase 8: pde8a (122772117), pde8b (122758212); cAMP and cAMP-inhibited cGMP 3',5'-cyclic phosphodiesterase 10: pde10a (122761333); cGMP-inhibited 3',5'-cyclic phosphodiesterase A: pde3a (122760201), 122776249.
GMP => IMP. IMP + Ammonia + NADP+ <=> GMP + NADPH + H+ (R01134, EC 1.7.1.7). Catalysed by GMP reductase: gmpr (122786762), gmpr2 (122766774).
Guanine => GMP. GMP + Diphosphate <=> Guanine + 5-Phospho-alpha-D-ribose 1-diphosphate (R01229, EC 2.4.2.8). Catalysed by hypoxanthine phosphoribosyltransferase: hprt1l, hprt1, 122778642.
GDP => GMP. GDP + H2O <=> GMP + Orthophosphate (R00328, EC 3.6.1.5, 3.6.1.6). Catalysed by apyrase: entpd1, entpd3; ectonucleoside triphosphate diphosphohydrolase 5/6: entpd6 (122763161), 122763162, entpd5a (122782671), 122784056; soluble calcium-activated nucleotidase 1: 122760626, cant1b (122771485), cant1a (122785187); ectonucleoside triphosphate diphosphohydrolase 4: entpd4 (122769976).
dGTP => dGMP. dGTP + H2O <=> dGMP + Diphosphate (R01855, EC 3.6.1.-). Catalysed by XTP/dITP diphosphohydrolase: itpa (122780355).
dGMP <=> Deoxyguanosine. dGMP + H2O <=> Deoxyguanosine + Orthophosphate (R01968, EC 3.1.3.5, 3.1.3.89). Catalysed by 5'-nucleotidase: nt5c1aa, nt5c2a, 122782524, nt5c2b, 122783728, nt5c2l1, 122759602; 5'-deoxynucleotidase: hddc2; 5'-nucleotidase: nt5e.
Deoxyguanosine <=> dGMP. ATP + Deoxyguanosine <=> ADP + dGMP (R01967, EC 2.7.1.113). Catalysed by deoxycitidine/deoxyadenosine/deoxyguanosine kinase: dck, zgc:110540; deoxyguanosine kinase: 122768970.
dGMP <=> dGDP. ATP + dGMP <=> ADP + dGDP (R02090, EC 2.7.4.8). Catalysed by guanylate kinase: 122775928, guk1b.
N6-Succino-2-amino-2'-deoxyadenylate => dZMP. N6-Succino-2-amino-2'-deoxyadenylate <=> dZMP + Fumarate (R12851, EC 4.3.2.2). Catalysed by adenylosuccinate lyase: adsl.
dZMP => dZDP. dZMP + ATP <=> dZDP + ADP (R12852, EC 2.7.4.8). Catalysed by guanylate kinase: 122775928, guk1b.
dZDP => dZTP. dZDP + ATP <=> dZTP + ADP (R12853, EC 2.7.4.6). Catalysed by nucleoside-diphosphate kinase: nme7, 122763217, nme6, nme4, nme3, 122759665.
Deoxyguanosine <=> Guanine. Deoxyguanosine + Orthophosphate <=> Guanine + 2-Deoxy-D-ribose 1-phosphate (R01969, EC 2.4.2.1). Catalysed by purine-nucleoside phosphorylase: pnp6, pnp5b, pnp5a, pnp4a.
GTP => GDP. GTP + H2O <=> GDP + Orthophosphate (R00335, EC 3.6.1.5). Catalysed by apyrase: entpd1, entpd3.
GTP => GMP. GTP + H2O <=> GMP + Diphosphate (R00426, EC 3.6.1.9). Catalysed by ectonucleotide pyrophosphatase/phosphodiesterase family member 1/3: 122764771, enpp1.
Guanosine 3'-diphosphate 5'-triphosphate <=> Guanosine 3',5'-bis(diphosphate). Guanosine 3'-diphosphate 5'-triphosphate + H2O <=> Guanosine 3',5'-bis(diphosphate) + Orthophosphate (R03409, EC 3.6.1.11). Catalysed by exopolyphosphatase: prune1 (122775193).
Guanosine 3',5'-bis(diphosphate) <=> GDP. Guanosine 3',5'-bis(diphosphate) + H2O <=> GDP + Diphosphate (R00336, EC 3.1.7.2). Catalysed by guanosine-3',5'-bis(diphosphate) 3'-pyrophosphohydrolase: hddc3 (122772345).
GTP => 3',5'-Cyclic GMP. GTP <=> 3',5'-Cyclic GMP + Diphosphate (R00434, EC 4.6.1.1, 4.6.1.2). Catalysed by guanylate cyclase, other: 122778187, 122774197; adenylate cyclase 1: adcy1a, 122771664; adenylate cyclase 2: adcy2b, adcy2a; adenylate cyclase 3: adcy3a; adenylate cyclase 5: adcy5; adenylate cyclase 6: 122777042, 122777458; adenylate cyclase 7: adcy7; adenylate cyclase 8: adcy8, si:dkey-206f10.1; adenylate cyclase 9: adcy9a, 122784928; guanylate cyclase soluble subunit alpha: gucy1a1 (122771142), gucy1a2 (122773683); guanylate cyclase soluble subunit beta: gucy1b2 (122760758), gucy1b1 (122771143); heat-stable enterotoxin receptor: gucy2cb (122759184), gucy2ca (122785880); guanylate cyclase 2D/E: 122766047; guanylate cyclase 2F: gc2 (122765857), gucy2f (122773604); atrial natriuretic peptide receptor 1: 122774958, 122764876; atrial natriuretic peptide receptor 2: 122780508, 122766253, npr2 (122758453); guanylate cyclase 2G: gucy2g (122759387).
3',5'-Cyclic GMP => GMP. 3',5'-Cyclic GMP + H2O <=> GMP (R01234, EC 3.1.4.17, 3.1.4.35). Catalysed by rod cGMP-specific 3',5'-cyclic phosphodiesterase subunit alpha: pde6a (122778001); cGMP-inhibited 3',5'-cyclic phosphodiesterase B: pde3b; dual 3',5'-cyclic-AMP and -GMP phosphodiesterase 11: 122760812, pde11al; calcium/calmodulin-dependent 3',5'-cyclic nucleotide phosphodiesterase: 122768743, 122760832, pde1ca, pde1cb; rod cGMP-specific 3',5'-cyclic phosphodiesterase subunit beta: pde6b (122758149); cone cGMP-specific 3',5'-cyclic phosphodiesterase subunit alpha': 122781457, pde6c (122759005); retinal rod rhodopsin-sensitive cGMP 3',5'-cyclic phosphodiesterase subunit delta: pde6d (122781080); retinal rod rhodopsin-sensitive cGMP 3',5'-cyclic phosphodiesterase subunit gamma: pde6gb (122758867); retinal cone rhodopsin-sensitive cGMP 3',5'-cyclic phosphodiesterase subunit gamma: 122770630, 122770654, 122772638, pde6hb (122785584), 122777135; high affinity cGMP-specific 3',5'-cyclic phosphodiesterase 9: 122765150, si:dkey-219c10.4 (122784070), pde9ac (122773844), pde9aa (122759881); cGMP-specific 3',5'-cyclic phosphodiesterase: pde5ab (122765806); cGMP-dependent 3',5'-cyclic phosphodiesterase: pde2a; cAMP and cAMP-inhibited cGMP 3',5'-cyclic phosphodiesterase 10: pde10a; cGMP-inhibited 3',5'-cyclic phosphodiesterase A: pde3a, 122776249.
GTP => P1,P4-Bis(5'-guanosyl) tetraphosphate. P1,P4-Bis(5'-guanosyl) tetraphosphate + H2O <=> GTP + GMP (R01232, EC 3.6.1.17). Catalysed by bis(5'-nucleosidyl)-tetraphosphatase: nudt2.
P1,P3-Bis(5'-adenosyl) triphosphate => ADP. P1,P3-Bis(5'-adenosyl) triphosphate + H2O <=> ADP + AMP (R00187, EC 3.6.1.29). Catalysed by bis(5'-adenosyl)-triphosphatase: fhit (122784177); ectonucleotide pyrophosphatase/phosphodiesterase family member 4: enpp4 (122761503).
ITP => IDP. ITP + H2O <=> IDP + Orthophosphate (R00719, EC 3.6.1.5). Catalysed by apyrase: entpd1, entpd3.
IDP <=> ITP. ATP + IDP <=> ADP + ITP (R00722, EC 2.7.4.6). Catalysed by nucleoside-diphosphate kinase: nme7, 122763217, nme6, nme4, nme3, 122759665; adenylate/nucleoside-diphosphate kinase: ak9.
ITP => IMP. ITP + H2O <=> IMP + Diphosphate (R00720, EC 3.6.1.66). Catalysed by XTP/dITP diphosphohydrolase: itpa.
IDP => IMP. IDP + H2O <=> IMP + Orthophosphate (R00961, EC 3.6.1.5, 3.6.1.6, 3.6.1.64). Catalysed by apyrase: entpd1, entpd3; ectonucleoside triphosphate diphosphohydrolase 5/6: entpd6, 122763162, entpd5a, 122784056; soluble calcium-activated nucleotidase 1: 122760626, cant1b, cant1a; ectonucleoside triphosphate diphosphohydrolase 4: entpd4; U8 snoRNA-decapping enzyme: zgc:103759 (122776679).
ADP-ribose => D-Ribose 5-phosphate. ADP-ribose + H2O <=> AMP + D-Ribose 5-phosphate (R01054, EC 3.6.1.13, 3.6.1.53). Catalysed by manganese-dependent ADP-ribose/CDP-alcohol diphosphatase: adprm (122760971); ADP-ribose diphosphatase / 8-oxo-dGDP phosphatase / ADP-D-ribose pyrophosphorylase: nudt5 (122766261); ADP-ribose diphosphatase: nudt9 (122785889).
alpha-D-Ribose 1-phosphate <=> D-Ribose 5-phosphate (R01057, EC 5.4.2.2, 5.4.2.7). Catalysed by phosphoglucomutase: pgm1 (122780373), 122778600; phosphoglucomutase / phosphopentomutase: pgm2 (122771652).
P1,P4-Bis(5'-xanthosyl) tetraphosphate => XTP. P1,P4-Bis(5'-xanthosyl) tetraphosphate + H2O <=> XTP + Xanthosine 5'-phosphate (R02805, EC 3.6.1.17). Catalysed by bis(5'-nucleosidyl)-tetraphosphatase: nudt2.
XTP => Xanthosine 5'-phosphate. XTP + H2O <=> Xanthosine 5'-phosphate + Diphosphate (R02720, EC 3.6.1.66). Catalysed by XTP/dITP diphosphohydrolase: itpa.
dIDP <=> dITP. ATP + dIDP <=> ADP + dITP (R03530, EC 2.7.4.6). Catalysed by nucleoside-diphosphate kinase: nme7, 122763217, nme6, nme4, nme3, 122759665; adenylate/nucleoside-diphosphate kinase: ak9.
dITP => 2'-Deoxyinosine 5'-phosphate. dITP + H2O <=> 2'-Deoxyinosine 5'-phosphate + Diphosphate (R03531, EC 3.6.1.66). Catalysed by XTP/dITP diphosphohydrolase: itpa.
dIDP => 2'-Deoxyinosine 5'-phosphate. dIDP + H2O <=> 2'-Deoxyinosine 5'-phosphate + Orthophosphate (R10235, EC 3.6.1.64). Catalysed by U8 snoRNA-decapping enzyme: zgc:103759.
Sulfate => Adenylyl sulfate. ATP + Sulfate <=> Diphosphate + Adenylyl sulfate (R00529, EC 2.7.7.4). Catalysed by 3'-phosphoadenosine 5'-phosphosulfate synthase: 122782259, papss1 (122771213).
Adenylyl sulfate => 3'-Phosphoadenylyl sulfate. ATP + Adenylyl sulfate <=> ADP + 3'-Phosphoadenylyl sulfate (R00509, EC 2.7.1.25). Catalysed by 3'-phosphoadenosine 5'-phosphosulfate synthase: 122782259, papss1.

Compounds on the reference map, across all species
ATP; ADP; CO2; Ammonia; AMP; GDP; Glycine; DNA; GTP; RNA; Glyoxylate; 3'-Phosphoadenylyl sulfate; Adenosine 3',5'-bisphosphate; Sulfate; L-Glutamine; ITP; Urea; IDP; D-Ribose 5-phosphate; 5-Phospho-alpha-D-ribose 1-diphosphate; IMP; dATP; GMP; Adenine; Carbamoyl phosphate; dADP; Oxalate; Adenosine; Adenylyl sulfate; Guanine; Hypoxanthine; dGTP; HCO3-; Inosine; ADP-ribose; Deoxyguanosine; dAMP; dGDP; dGMP; Urate; Xanthine; Guanosine; Allantoate; Deoxyadenosine; 3',5'-Cyclic AMP; (S)-Ureidoglycolate; alpha-D-Ribose 1-phosphate; Xanthosine 5'-phosphate; XTP; Oxalureate; 3',5'-Cyclic GMP; Guanosine 3',5'-bis(diphosphate); P1,P4-Bis(5'-adenosyl)tetraphosphate; P1,P4-Bis(5'-guanosyl) tetraphosphate; dIDP; dITP; 3'-AMP; Oxamate; Xanthosine; (S)-Ureidoglycine; (R)(-)-Allantoin; (S)-Allantoin; 2',3'-Cyclic AMP; N-Formiminoglycine; 5-Phosphoribosylamine; Aminoimidazole ribotide; Adenosine tetraphosphate; Inosine 5'-tetraphosphate; N6-(1,2-Dicarboxyethyl)-AMP; 5'-Phosphoribosylglycinamide; 5-Amino-4-imidazolecarboxyamide; 5'-Phosphoribosyl-N-formylglycinamide; P1,P4-Bis(5'-xanthosyl) tetraphosphate; Guanosine 3'-diphosphate 5'-triphosphate; 2-(Formamido)-N1-(5'-phosphoribosyl)acetamidine; 1-(5'-Phosphoribosyl)-5-amino-4-imidazolecarboxamide; 1-(5'-Phosphoribosyl)-5-formamido-4-imidazolecarboxamide; 1-(5-Phospho-D-ribosyl)-5-amino-4-imidazolecarboxylate; 1-(5'-Phosphoribosyl)-5-amino-4-(N-succinocarboxamide)-imidazole; 5-Aminoimidazole; Deoxyinosine; Urate-3-ribonucleoside; 5-Ureido-4-imidazole carboxylate; 5-Amino-4-imidazole carboxylate; Acetyl adenylate; Guanosine 3'-phosphate; 2',3'-Cyclic GMP; Imidazolone; 2'-Deoxyinosine 5'-phosphate; P1,P3-Bis(5'-adenosyl) triphosphate; 5'-Benzoylphosphoadenosine; 5'-Butyrylphosphoinosine; 5-Hydroxyisourate; 5-Hydroxy-2-oxo-4-ureido-2,5-dihydro-1H-imidazole-5-carboxylate; 5-Carboxyamino-1-(5-phospho-D-ribosyl)imidazole; N6-Succino-2-amino-2'-deoxyadenylate; dZMP; dZDP; dZTP; 8-Hydroxyadenine; 2,8-Dihydroxyadenine

Modules complete in this genome
De novo purine biosynthesis, PRPP + glutamine => IMP (M00048)
Adenine ribonucleotide biosynthesis, IMP => ADP,ATP (M00049)
Guanine ribonucleotide biosynthesis, IMP => GDP,GTP (M00050)
Deoxyribonucleotide biosynthesis, ADP/GDP/CDP/UDP => dATP/dGTP/dCTP/dUTP (M00053)
PRPP biosynthesis, ribose-5P => PRPP (M00005)
Purine degradation, xanthine => urea (M00546)
Guanine ribonucleotide degradation, GMP => Urate (M00959)
Adenine ribonucleotide degradation, AMP => Urate (M00958)

Related pathways
Pentose phosphate pathway; Arginine biosynthesis; Alanine, aspartate and glutamate metabolism; Glycine, serine and threonine metabolism; Histidine metabolism; Glyoxylate and dicarboxylate metabolism; Thiamine metabolism; Riboflavin metabolism; Folate biosynthesis
